Organism: Brachypodium distachyon
Source: MapMan bin assignment (PLAZA 5.0)

Genes assigned to this bin (10):
LOC100821927, LOC100825279, LOC100829508, LOC100832932, LOC100834369, LOC100837761, LOC100838310, LOC100839195, LOC100842816, LOC100842914

MapMan bin: RNA biosynthesis > transcriptional regulation > MYB  transcription factor superfamily > transcription factor (REVEILLE)
Identifier: 15.5.2.4
Parent bin: RNA biosynthesis > transcriptional regulation > MYB  transcription factor superfamily
